# Cell wall organisation > sporopollenin > export

Organism: Durio zibethinus
Source: MapMan bin assignment (PLAZA 5.0)

Cell wall organisation > sporopollenin > export > sporopollenin precursor exporter (1):
- Duzib170G0379

Identifier: 21.8.2
Parent bin: Cell wall organisation > sporopollenin
Child terms with annotated genes: Cell wall organisation > sporopollenin > export > sporopollenin precursor exporter (1)
